# Citrate cycle (TCA cycle) - Lepisosteus oculatus (spotted gar)
KEGG pathway loc00020
Organism: Lepisosteus oculatus (spotted gar) (Eukaryotes > Animals > Fishes > other Actinopterygii)
Projected from a reference pathway through KEGG orthologs, so not all of it need apply to this organism.
Class: Metabolism > Carbohydrate metabolism

Citrate cycle (TCA cycle, Krebs cycle) (module M00009, complete in this genome):
(1) Acetyl-CoA + Oxaloacetate <=> Citrate. Citrate + CoA <=> Acetyl-CoA + H2O + Oxaloacetate (R00351, EC 2.3.3.1). Catalysed by citrate synthase: cs (102689050).
(2) Citrate <=> Isocitrate. Citrate <=> cis-Aconitate + H2O (R01325, EC 4.2.1.3). Catalysed by aconitate hydratase: aco1 (102686058), aco2 (102696862). Then: Isocitrate <=> cis-Aconitate + H2O (R01900, EC 4.2.1.3). Catalysed by aconitate hydratase: aco1, aco2. Alternatively: Citrate <=> Isocitrate (R01324, EC 4.2.1.3). Catalysed by aconitate hydratase: aco1, aco2.
(3) Isocitrate => 2-Oxoglutarate. Isocitrate + NADP+ <=> Oxalosuccinate + NADPH + H+ (R01899, EC 1.1.1.42). Catalysed by isocitrate dehydrogenase: idh2 (102682765), idh1 (102697048). Then: Oxalosuccinate <=> 2-Oxoglutarate + CO2 (R00268, EC 1.1.1.42). Catalysed by isocitrate dehydrogenase: idh2, idh1. Alternatively: Isocitrate + NADP+ <=> 2-Oxoglutarate + CO2 + NADPH + H+ (R00267, EC 1.1.1.42). Catalysed by isocitrate dehydrogenase: idh2, idh1. Alternatively: Isocitrate + NAD+ <=> 2-Oxoglutarate + CO2 + NADH + H+ (R00709, EC 1.1.1.41). Catalysed by isocitrate dehydrogenase (NAD+): idh3a (102692881), idh3g (102695180), idh3b (102699003).
(4) 2-Oxoglutarate + Enzyme N6-(lipoyl)lysine => [Dihydrolipoyllysine-residue succinyltransferase] S-succinyldihydrolipoyllysine. 2-Oxoglutarate + Thiamin diphosphate <=> 3-Carboxy-1-hydroxypropyl-ThPP + CO2 (R00621, EC 1.2.4.2). Catalysed by 2-oxoglutarate dehydrogenase E1 component: ogdhb (102685784). Then: 3-Carboxy-1-hydroxypropyl-ThPP + Enzyme N6-(lipoyl)lysine <=> [Dihydrolipoyllysine-residue succinyltransferase] S-succinyldihydrolipoyllysine + Thiamin diphosphate (R03316, EC 1.2.4.2). Catalysed by 2-oxoglutarate dehydrogenase E1 component: ogdhb. Alternatively: 2-Oxoglutarate + Enzyme N6-(lipoyl)lysine <=> [Dihydrolipoyllysine-residue succinyltransferase] S-succinyldihydrolipoyllysine + CO2 (R01700, EC 1.2.4.2). Catalysed by 2-oxoglutarate dehydrogenase E1 component: ogdhb.
(5) [Dihydrolipoyllysine-residue succinyltransferase] S-succinyldihydrolipoyllysine <=> Succinyl-CoA + Enzyme N6-(dihydrolipoyl)lysine. Succinyl-CoA + Enzyme N6-(dihydrolipoyl)lysine <=> CoA + [Dihydrolipoyllysine-residue succinyltransferase] S-succinyldihydrolipoyllysine (R02570, EC 2.3.1.61). Catalysed by 2-oxoglutarate dehydrogenase E2 component (dihydrolipoamide succinyltransferase): dlst (102687762).
(6) Enzyme N6-(dihydrolipoyl)lysine <=> Enzyme N6-(lipoyl)lysine. Enzyme N6-(dihydrolipoyl)lysine + NAD+ <=> Enzyme N6-(lipoyl)lysine + NADH + H+ (R07618, EC 1.8.1.4). Catalysed by dihydrolipoyl dehydrogenase: dldh (102692412).
(7) Succinyl-CoA <=> Succinate. GTP + Succinate + CoA <=> GDP + Orthophosphate + Succinyl-CoA (R00432, EC 6.2.1.4). Catalysed by succinyl-CoA synthetase alpha subunit: suclg1 (102690930); succinyl-CoA synthetase beta subunit: sucla2 (102696673), suclg2 (102697680). Alternatively: ITP + Succinate + CoA <=> IDP + Orthophosphate + Succinyl-CoA (R00727, EC 6.2.1.4). Catalysed by succinyl-CoA synthetase alpha subunit: suclg1; succinyl-CoA synthetase beta subunit: sucla2, suclg2.
(8) Succinate <=> Fumarate. Quinone + Succinate <=> Hydroquinone + Fumarate (R02164, EC 1.3.5.1). Catalysed by succinate dehydrogenase (ubiquinone) flavoprotein subunit: sdha (102689821); succinate dehydrogenase (ubiquinone) iron-sulfur subunit: sdhb (102684891); succinate dehydrogenase (ubiquinone) cytochrome b560 subunit: 102684697, sdhc (102689788); succinate dehydrogenase (ubiquinone) membrane anchor subunit: sdhdb (102691577).
(9) Fumarate <=> (S)-Malate. (S)-Malate <=> Fumarate + H2O (R01082, EC 4.2.1.2). Catalysed by fumarate hydratase, class II: fh (102696406).
(10) (S)-Malate <=> Oxaloacetate. (S)-Malate + NAD+ <=> Oxaloacetate + NADH + H+ (R00342, EC 1.1.1.37). Catalysed by malate dehydrogenase: mdh1ab (102697061); malate dehydrogenase: mdh2 (102688410).

Pyruvate oxidation, pyruvate => acetyl-CoA (module M00307, complete in this genome):
(1) Pyruvate + Thiamin diphosphate => 2-(alpha-Hydroxyethyl)thiamine diphosphate. Pyruvate + Thiamin diphosphate <=> 2-(alpha-Hydroxyethyl)thiamine diphosphate + CO2 (R00014, EC 1.2.4.1). Catalysed by pyruvate dehydrogenase E1 component subunit alpha: pdha1a (102697348); pyruvate dehydrogenase E1 component subunit beta: pdhb (102692748).
(2) 2-(alpha-Hydroxyethyl)thiamine diphosphate + Enzyme N6-(lipoyl)lysine <=> [Dihydrolipoyllysine-residue acetyltransferase] S-acetyldihydrolipoyllysine + Thiamin diphosphate (R03270, EC 1.2.4.1). Catalysed by pyruvate dehydrogenase E1 component subunit alpha: pdha1a; pyruvate dehydrogenase E1 component subunit beta: pdhb.
(3) [Dihydrolipoyllysine-residue acetyltransferase] S-acetyldihydrolipoyllysine <=> Acetyl-CoA + Enzyme N6-(dihydrolipoyl)lysine. Acetyl-CoA + Enzyme N6-(dihydrolipoyl)lysine <=> CoA + [Dihydrolipoyllysine-residue acetyltransferase] S-acetyldihydrolipoyllysine (R02569, EC 2.3.1.12). Catalysed by pyruvate dehydrogenase E2 component (dihydrolipoyllysine-residue acetyltransferase): dlat (102689355).
  Alternative to steps 1-3: Pyruvate => Acetyl-CoA. Pyruvate + CoA + NAD+ <=> Acetyl-CoA + CO2 + NADH + H+ (R00209, EC 1.2.1.104). Catalysed by pyruvate dehydrogenase E1 component subunit alpha: pdha1a; pyruvate dehydrogenase E1 component subunit beta: pdhb; dihydrolipoyl dehydrogenase: dldh; pyruvate dehydrogenase E2 component (dihydrolipoyllysine-residue acetyltransferase): dlat.
(4) Enzyme N6-(dihydrolipoyl)lysine <=> Enzyme N6-(lipoyl)lysine. Reaction R07618 (dldh), as in step 6 of module M00009.

Further reactions:
  Acetyl-CoA + Oxaloacetate <=> Citrate. ATP + Citrate + CoA <=> ADP + Orthophosphate + Acetyl-CoA + Oxaloacetate (R00352, EC 2.3.3.8). Catalysed by ATP citrate (pro-S)-lyase: aclya (102685883).
  Oxaloacetate => Phosphoenolpyruvate. GTP + Oxaloacetate <=> GDP + Phosphoenolpyruvate + CO2 (R00431, EC 4.1.1.32). Catalysed by phosphoenolpyruvate carboxykinase (GTP): pck1 (102694774).
  Oxaloacetate => Phosphoenolpyruvate. ITP + Oxaloacetate <=> IDP + Phosphoenolpyruvate + CO2 (R00726, EC 4.1.1.32). Catalysed by phosphoenolpyruvate carboxykinase (GTP): pck1.

Modules complete in this genome:
  Citrate cycle, first carbon oxidation, oxaloacetate => 2-oxoglutarate (M00010)
  Citrate cycle, second carbon oxidation, 2-oxoglutarate => oxaloacetate (M00011)
  Gluconeogenesis, oxaloacetate => fructose-6P (M00003)
  Citrate cycle (TCA cycle, Krebs cycle) (M00009)
  Pyruvate oxidation, pyruvate => acetyl-CoA (M00307)
